EMBL GEMs Streptomyces autolyticus CGMCC0516: Methionine Metabolism
Organism: Streptomyces autolyticus CGMCC0516
20 reactions and 16 genes.
The model file names no subsystems; reactions are grouped by the subsystem or pathway that their identifiers have in BiGG, VMH, KEGG or MetaCyc, so a group may be only a fragment of its pathway.

reaction | equation | compartment | EC | gene rule | PMID
HSERTA: Homoserine O trans acetylase | Acetyl-CoA + L-Homoserine <-> CoA + O Acetyl L homoserine | cytosol | 2.3.1.31 | WP_069865356.1 | -
AHSERL2: O acetylhomoserine  thiol  lyase | Hydrogen sulfide + O Acetyl L homoserine -> Acetate + H+ + L-Homocysteine | cytosol | 2.5.1.49 | WP_079260217.1 | -
AHCi: Adenosylhomocysteinase | S-Adenosyl-L-homocysteine + H2O <-> Adenosine + L-Homocysteine | cytosol | 3.3.1.1 | WP_069871094.1 | -
CYSTS: Cystathionine beta synthase | L-Homocysteine + L-Serine -> L-Cystathionine + H2O | cytosol | 4.2.1.22 | WP_079257910.1 | -
CYSTGL: Cystathionine g lyase | L-Cystathionine + H2O -> 2-Oxobutanoate + L-Cysteine + Ammonium | cytosol | 4.4.1.1 | WP_079260217.1 | -
METB1: Metb1 | L-Cysteine + O Acetyl L homoserine -> Acetate + L-Cystathionine + H+ | cytosol | 2.5.1.48 | WP_079260217.1 | -
CYSTL: Cystathionine b-lyase | L-Cystathionine + H2O -> L-Homocysteine + Ammonium + Pyruvate | cytosol | 4.4.1.8 | WP_079260217.1 | -
HCYSMT: Homocysteine S-methyltransferase | S-Adenosyl-L-methionine + L-Homocysteine -> S-Adenosyl-L-homocysteine + H+ + L-Methionine | cytosol | 2.1.1.10 | WP_079258515.1 or WP_079259276.1 | -
CYTOM: Cytosine 5 methyltransferase | S-Adenosyl-L-methionine + Cytosine <-> S-Adenosyl-L-homocysteine + H+ + 5-Methylcytosine | cytosol | 2.1.1.37 | - | -
METAT: Methionine adenosyltransferase | ATP + H2O + L-Methionine -> S-Adenosyl-L-methionine + Phosphate + Diphosphate | cytosol | 2.5.1.6 | WP_069869798.1 | -
METGL: Methionine g lyase | H2O + L-Methionine -> 2-Oxobutanoate + Ammonium + Methanethiol | cytosol | 4.4.1.11 | WP_079259807.1 or WP_079260217.1 | -
METOX1s: Methionine oxidation (spontaneous) | Hydrogen peroxide + L-Methionine -> H2O + L-Methionine Sulfoxide | cytosol | - | none (spontaneous) | -
METSOXR1: L-methionine-S-oxide reductase | L-Methionine Sulfoxide + Reduced thioredoxin -> H2O + L-Methionine + Oxidized thioredoxin | cytosol | 1.8.4.14 | (WP_069861177.1 and WP_079258769.1) or (WP_069861217.1 and WP_079258769.1) or (WP_069866158.1 and WP_079258769.1) | -
METOX2s: Methionine oxidation 2 (spontaneous) | Hydrogen peroxide + L-Methionine -> H2O + L-methionine-R-sulfoxide | cytosol | - | none (spontaneous) | -
METSOXR2: L-methionine-R-sulfoxide reductase | L-methionine-R-sulfoxide + Reduced thioredoxin -> H2O + L-Methionine + Oxidized thioredoxin | cytosol | 1.8.4.14 | WP_069867157.1 | -
METS: Methionine synthase | 5-Methyltetrahydrofolate + L-Homocysteine -> H+ + L-Methionine + 5,6,7,8-Tetrahydrofolate | cytosol | 2.1.1.13 | WP_079257022.1 or WP_079258767.1 | -
SHSL1: O-succinylhomoserine lyase (L-cysteine) | L-Cysteine + O-Succinyl-L-homoserine -> L-Cystathionine + H+ + Succinate | cytosol | 2.5.1.48 | WP_079258261.1 or WP_079260217.1 | -
HSST: Homoserine O-succinyltransferase | L-Homoserine + Succinyl-CoA -> CoA + O-Succinyl-L-homoserine | cytosol | 2.3.1.46 | - | -
SHSL2r: O-succinylhomoserine lyase (H2S) | Hydrogen sulfide + O-Succinyl-L-homoserine -> H+ + L-Homocysteine + Succinate | cytosol | 2.5.1.48 | WP_079260217.1 | -
SHSL4r: O succinylhomoserine lyase  elimination   reversible | H2O + O-Succinyl-L-homoserine -> 2-Oxobutanoate + H+ + Ammonium + Succinate | cytosol | 4.2.99.9 | WP_079260217.1 | -